Organism: Lautropia dentalis. Proteins placed by automatic annotation (unreviewed entries).

Member: glutathione gamma-glutamate hydrolase (EC 3.4.19.13); gamma-glutamyltransferase (EC 2.3.2.2). Genes: ggt (EHV23_14390, A0A3R8LML1)
  an S-substituted glutathione + H2O = an S-substituted L-cysteinylglycine + L-glutamate [RHEA:59468]
  glutathione + H2O = L-cysteinylglycine + L-glutamate [RHEA:28807]
  an N-terminal (5-L-glutamyl)-[peptide] + an alpha-amino acid = 5-L-glutamyl amino acid + an N-terminal L-alpha-aminoacyl-[peptide] [RHEA:23904]

Pathway: glutathione metabolism (sulfur metabolism) in Lautropia dentalis.
